Pathway: Apoptosis - fly - Armigeres subalbatus
KEGG pathway asua04214
Organism: Armigeres subalbatus (Eukaryotes > Animals > Insects > Diptera)
Projected from a reference pathway through KEGG orthologs, so not all of it need apply to this organism.
Class: Cellular Processes > Cell growth and death

Interactions and regulation (reference wiring, genes placed by orthology):
  Key: -> activation, -| inhibition, => induced expression, =| repressed expression, --- binding, -+- dissociation, ..> indirect effect, -/- lost interaction, ... state change.
  134225898 [NR1H1]/134221109 [NR2B4] => Dronc; 134208684 [ELF1_2_4]; br; Eip93F
  Eip93F => hid; Dark; Dronc; 134205414 [CASP7] group (134205414 [CASP7], 134217083 [CASP7], 134217092 [CASP7], 134223973 [CASP7]); 134227342 [STRICA]
  br => Dronc; hid; 134205414 [CASP7] group
  134208684 [ELF1_2_4] => hid; 134205414 [CASP7] group
  Debcl -| Buffy
  Buffy -| the complex of Drp1 + Debcl
  Buffy -| Dark (indirect effect)
  Dark -> Dronc
  Dronc -> 134205414 [CASP7] group
  134205414 [CASP7] group -| 134210933 [EGD1]; 134212965 [LMNB]/134226872 [LMNB]; eIF5; Parp1
  134225560 [EIF2AK3] -> crc
  134225086 [CASP8] -> 134205414 [CASP7] group
  Egfr -> Ras85D
  Ras85D -> 134224489 [BRAF]
  134224489 [BRAF] -> rl
  rl -| hid
  the complex of hpo + sav + wts => hid
  Traf4 -> Ask1
  Ask1 -> bsk/134218129 [JNK] (indirect effect)
  bsk/134218129 [JNK] -> Jra; kay (phosphorylation)
  kay => hid; puc
  puc -| bsk/134218129 [JNK]
  Jra => hid; puc
  tefu -> 134208001 [TP63]/134219885 [TP63]
  134208001 [TP63]/134219885 [TP63] => hid
  134227956 [ATR] -> 134208001 [TP63]/134219885 [TP63]
  egr -> wgn
  Tak1 -> 134222966 [MAP2K7] (phosphorylation)
  134222966 [MAP2K7] -> bsk/134218129 [JNK] (phosphorylation)

Genes:
  134225898: ecdysone receptor isoform X1 [K14034]
  134221109: transcription factor HNF-4 homolog isoform X1 [K14030]
  Dronc (134225548): caspase Dronc [K20009; EC 3.4.22.-]
  134208684: ecdysone-induced protein 74EF-like isoform X1 [K09428]
  br (134205308): broad-complex core protein isoform X1 [K02174]
  Eip93F (134203541): mushroom body large-type Kenyon cell-specific protein 1 isoform X1 [K20015]
  hid (134227590): cell death protein hid [K20016]
  134205414: caspase-like [K04397; EC 3.4.22.60]
  134217083: caspase-6-like [K04397; EC 3.4.22.60]
  134217092: caspase-1-like [K04397; EC 3.4.22.60]
  134223973: caspase-1-like [K04397; EC 3.4.22.60]
  Dark (134226007): uncharacterized protein LOC134226007 [K02084]
  134227342: caspase-3-like [K20010; EC 3.4.22.-]
  Debcl (134226855): bcl-2-related ovarian killer protein [K02561]
  Buffy (134220942): uncharacterized protein LOC134220942 isoform X1 [K20017]
  Drp1 (134212201): dynamin-1-like protein [K17065; EC 3.6.5.5]
  Marf (134225396): transmembrane GTPase Marf isoform X1 [K06030; EC 3.6.5.-]
  134220216: cytochrome c-2 [K08738]
  134205510: translocator protein [K05770]
  AIF (134213450): apoptosis-inducing factor 1, mitochondrial isoform X1 [K04727; EC 1.-.-.-]
  Miro (134212258): mitochondrial Rho GTPase isoform X1 [K07870; EC 3.6.5.-]
  Bruce (134203045): baculoviral IAP repeat-containing protein 6 isoform X1 [K10586; EC 2.3.2.23]
  134225560: eukaryotic translation initiation factor 2-alpha kinase-like [K08860; EC 2.7.11.1]
  crc (134212711): activating transcription factor of chaperone isoform X1 [K04374]
  HtrA2 (134205707): serine protease HTRA2, mitochondrial [K08669; EC 3.4.21.108]
  134225086: caspase-8 [K04398; EC 3.4.22.61]
  134210933: transcription factor BTF3 homolog 4-like [K01527]
  eIF5 (134219700): eukaryotic translation initiation factor 5 [K03262]
  134212965: lamin Dm0-like [K07611]
  134226872: lamin Dm0-like [K07611]
  Parp1 (134224352): poly [ADP-ribose] polymerase [K24070; EC 2.4.2.30]
  Egfr (134213154): epidermal growth factor receptor isoform X1 [K04361; EC 2.7.10.1]
  Ras85D (134220733): GTPase HRas [K07827]
  134224489: raf homolog serine/threonine-protein kinase Raf isoform X1 [K04365; EC 2.7.11.1]
  rl (134213082): mitogen-activated protein kinase 1 [K04371; EC 2.7.11.24]
  hpo (134208695): serine/threonine-protein kinase 3 [K04412]
  sav (134225650): scaffold protein salvador isoform X1 [K16686]
  wts (134205242): serine/threonine-protein kinase Warts isoform X1 [K08791; EC 2.7.11.1]
  Traf4 (134212049): TNF receptor-associated factor 4 [K09848]
  Ask1 (134205760): mitogen-activated protein kinase kinase kinase 15 isoform X1 [K04426; EC 2.7.11.25]
  egr (134218333): protein eiger [K16678]
  wgn (134206955): tumor necrosis factor receptor superfamily member wengen [K16679]
  Tak1 (134205550): mitogen-activated protein kinase kinase kinase 7 [K04427; EC 2.7.11.25]
  134225692: uncharacterized protein LOC134225692 [K04404]
  134222966: dual specificity mitogen-activated protein kinase kinase hemipterous-like isoform X1 [K04431; EC 2.7.12.2]
  bsk (134213685): stress-activated protein kinase JNK isoform X1 [K04440; EC 2.7.11.24]
  134218129: stress-activated protein kinase JNK-like isoform X1 [K04440; EC 2.7.11.24]
  Jra (134211617): transcription factor Jra [K04448]
  kay (134205875): transcription factor kayak isoform X1 [K09031]
  puc (134226200): tyrosine-protein phosphatase vhp-1 isoform X1 [K20216; EC 3.1.3.16, 3.1.3.48]
  tefu (134212086): serine/threonine-protein kinase ATM [K04728; EC 2.7.11.1]
  134227956: serine/threonine-protein kinase ATR-like [K06640; EC 2.7.11.1]
  134208001: cellular tumor antigen p53-like isoform X1 [K10149]
  134219885: cellular tumor antigen p53-like isoform X1 [K10149]
